MapMan bin: Coenzyme metabolism > chlorophyll metabolism > chlorophyll homeostasis > regulatory factor (BCM)
Species: Acer truncatum
Database: MapMan bin assignment (PLAZA 5.0)
Identifier: 7.13.3.1
Parent bin: Coenzyme metabolism > chlorophyll metabolism > chlorophyll homeostasis

Genes assigned to this bin (1):
- Atru.chr6.1717
